Organism: Arabidopsis thaliana
Source: MapMan bin assignment (PLAZA 5.0)

Genes assigned to this bin (1):
- PGLCT (plastidic GLC translocator)

MapMan bin: Carbohydrate metabolism > starch metabolism > degradation > sugar translocation > glucose transporter (GlcT)
Identifier: 3.2.3.4.2
Parent bin: Carbohydrate metabolism > starch metabolism > degradation > sugar translocation
